Organism: Sorghum bicolor
Source: MapMan bin assignment (PLAZA 5.0)

Genes assigned to this bin (7):
LOC8083193, LOC8070302, LOC8056458, LOC110436338, LOC8061372, LOC8076110, LOC8072060

MapMan bin: Protein homeostasis > ubiquitin-proteasome system > ubiquitin-fold protein deconjugation > ubiquitin deconjugation > OTU deubiquitinase activities > deubiquitinase (OTU6-12)
Identifier: 19.2.3.1.2.5
Parent bin: Protein homeostasis > ubiquitin-proteasome system > ubiquitin-fold protein deconjugation > ubiquitin deconjugation > OTU deubiquitinase activities
